# Solute transport > carrier-mediated transport > APC superfamily > APC family > amino acid transporter (LAT)

Organism: Beta vulgaris
Source: MapMan bin assignment (PLAZA 5.0)

Genes assigned to this bin (4):
EL10Ac1g00706, EL10Ac4g10361, EL10Ac4g10362, EL10Ac5g11919

Identifier: 24.2.3.5.1
Parent bin: Solute transport > carrier-mediated transport > APC superfamily > APC family
